Propanoate metabolism - Penaeus chinensis (fleshy prawn)
KEGG pathway pchn00640
Organism: Penaeus chinensis (fleshy prawn) (Eukaryotes > Animals > other Arthropods > Crustaceans)
Genes are placed on KEGG's reference pathway by orthology. The organism may not use every step.
Class: Metabolism > Carbohydrate metabolism

[Propanoyl-CoA metabolism, propanoyl-CoA => succinyl-CoA (module M00741, complete in this genome)]
1) Propanoyl-CoA => (S)-Methylmalonyl-CoA. ATP + Propanoyl-CoA + HCO3- <=> ADP + Orthophosphate + (S)-Methylmalonyl-CoA (R01859, EC 6.4.1.3). Catalysed by propionyl-CoA carboxylase alpha subunit: Mccc1 (125044180); propionyl-CoA carboxylase beta subunit: 125041088.
2) (S)-Methylmalonyl-CoA <=> (R)-Methylmalonyl-CoA. (R)-Methylmalonyl-CoA <=> (S)-Methylmalonyl-CoA (R02765, EC 5.1.99.1). Catalysed by methylmalonyl-CoA/ethylmalonyl-CoA epimerase: 125040591.
3) (R)-Methylmalonyl-CoA <=> Succinyl-CoA (R00833, EC 5.4.99.2). Catalysed by methylmalonyl-CoA mutase: 125031102.

[Malonate semialdehyde pathway, propanoyl-CoA => acetyl-CoA (module M00013, partly present)]
1) Propanoyl-CoA <=> Propenoyl-CoA. Electron-transferring flavoprotein + Propanoyl-CoA <=> Reduced electron-transferring flavoprotein + Propenoyl-CoA (R04432, EC 1.3.8.1). Catalysed by butyryl-CoA dehydrogenase: Arc42 (125038733). Alternatively: Propanoyl-CoA + Oxygen <=> Propenoyl-CoA + Hydrogen peroxide (R12356, EC 1.3.3.6). Catalysed by acyl-CoA oxidase: 125025385, 125025497, 125039773, 125040653, 125047784.
2) Propenoyl-CoA <=> 3-Hydroxypropionyl-CoA. 3-Hydroxypropionyl-CoA <=> Propenoyl-CoA + H2O (R03045, EC 4.2.1.17). Catalysed by enoyl-CoA hydratase: Echs1 (125046204); enoyl-CoA hydratase / long-chain 3-hydroxyacyl-CoA dehydrogenase: Mtpalpha (125039425).
3) 3-Hydroxypropionyl-CoA => 3-Hydroxypropanoate. 3-Hydroxypropanoate + CoA <=> 3-Hydroxypropionyl-CoA + H2O (R03158, EC 3.1.2.4). Catalysed by 3-hydroxyisobutyryl-CoA hydrolase: Hibch (125045532).
4) 3-Hydroxypropanoate <=> 3-Oxopropanoate. Reaction R01608. No gene is listed for this step.
5) 3-Oxopropanoate => Acetyl-CoA. 3-Oxopropanoate + CoA + NAD+ <=> Acetyl-CoA + CO2 + NADH + H+ (R00705, EC 1.2.1.18, 1.2.1.27). Catalysed by malonate-semialdehyde dehydrogenase (acetylating) / methylmalonate-semialdehyde dehydrogenase: 125033370. Alternatively: 3-Oxopropanoate + CoA + NADP+ <=> Acetyl-CoA + CO2 + NADPH + H+ (R00706, EC 1.2.1.18). Catalysed by malonate-semialdehyde dehydrogenase (acetylating) / methylmalonate-semialdehyde dehydrogenase: 125033370.

[Further reactions]
Propanoyl-CoA <=> Propionyladenylate. Propionyladenylate + CoA <=> AMP + Propanoyl-CoA (R00926, EC 6.2.1.1, 6.2.1.17). Catalysed by acetyl-CoA synthetase: AcCoAS (125025002); propionyl-CoA synthetase: 125035855.
Propionyladenylate <=> Propanoate. ATP + Propanoate <=> Diphosphate + Propionyladenylate (R01354, EC 6.2.1.1, 6.2.1.17). Catalysed by acetyl-CoA synthetase: AcCoAS; propionyl-CoA synthetase: 125035855.
Thiamin diphosphate + 2-Oxobutanoate => 2-(alpha-Hydroxypropyl)thiamine diphosphate. 2-Oxobutanoate + Thiamin diphosphate <=> 2-(alpha-Hydroxypropyl)thiamine diphosphate + CO2 (R10996, EC 1.2.4.4). Catalysed by 2-oxoisovalerate dehydrogenase E1 component subunit alpha: BckdhA (125043889); 2-oxoisovalerate dehydrogenase E1 component subunit beta: BckdhB (125047017).
2-(alpha-Hydroxypropyl)thiamine diphosphate + Enzyme N6-(lipoyl)lysine <=> Enzyme N6-(S-propyldihydrolipoyl)lysine + Thiamin diphosphate (R10997, EC 1.2.4.4). Catalysed by 2-oxoisovalerate dehydrogenase E1 component subunit alpha: BckdhA; 2-oxoisovalerate dehydrogenase E1 component subunit beta: BckdhB.
Enzyme N6-(S-propyldihydrolipoyl)lysine => Enzyme N6-(dihydrolipoyl)lysine + Propanoyl-CoA. Propanoyl-CoA + Enzyme N6-(dihydrolipoyl)lysine <=> CoA + Enzyme N6-(S-propyldihydrolipoyl)lysine (R10998, EC 2.3.1.168). Catalysed by 2-oxoisovalerate dehydrogenase E2 component (dihydrolipoyl transacylase): Dbct (125031042).
Enzyme N6-(dihydrolipoyl)lysine => Enzyme N6-(lipoyl)lysine. Enzyme N6-(dihydrolipoyl)lysine + NAD+ <=> Enzyme N6-(lipoyl)lysine + NADH + H+ (R07618, EC 1.8.1.4). Catalysed by dihydrolipoyl dehydrogenase: 125044362.
beta-Alanine <=> 3-Oxopropanoate. beta-Alanine + 2-Oxoglutarate <=> 3-Oxopropanoate + L-Glutamate (R00908, EC 2.6.1.19). Catalysed by 4-aminobutyrate aminotransferase / (S)-3-amino-2-methylpropionate transaminase: Gabat (125030787).
Acetyl-CoA => Malonyl-CoA. ATP + Acetyl-CoA + HCO3- <=> ADP + Orthophosphate + Malonyl-CoA (R00742, EC 6.4.1.2). Catalysed by acetyl-CoA carboxylase / biotin carboxylase 1: ACC (125029490).
Malonyl-CoA => Acetyl-CoA. Malonyl-CoA <=> Acetyl-CoA + CO2 (R00233, EC 4.1.1.9). Catalysed by malonyl-CoA decarboxylase: 125029171.
(S)-Methylmalonyl-CoA => Propanoyl-CoA. (S)-Methylmalonyl-CoA <=> Propanoyl-CoA + CO2 (R00923, EC 4.1.1.-). Catalysed by ethylmalonyl-CoA/methylmalonyl-CoA decarboxylase: 125037073.
(S)-Methylmalonate semialdehyde => Propanoyl-CoA. (S)-Methylmalonate semialdehyde + CoA + NAD+ <=> Propanoyl-CoA + CO2 + NADH + H+ (R00935, EC 1.2.1.27). Catalysed by malonate-semialdehyde dehydrogenase (acetylating) / methylmalonate-semialdehyde dehydrogenase: 125033370.
Succinate <=> Succinyl-CoA. GTP + Succinate + CoA <=> GDP + Orthophosphate + Succinyl-CoA (R00432, EC 6.2.1.4). Catalysed by succinyl-CoA synthetase alpha subunit: Scsalpha1 (125037431); succinyl-CoA synthetase beta subunit: ScsbetaG (125039914), ScsbetaA (125043250).
2-Hydroxybutanoic acid <=> 2-Oxobutanoate. 2-Hydroxybutanoic acid + NAD+ <=> 2-Oxobutanoate + NADH + H+ (R01000, EC 1.1.1.27). Catalysed by L-lactate dehydrogenase: 125043527.

[Modules complete in this genome]
Propanoyl-CoA metabolism, propanoyl-CoA => succinyl-CoA (M00741)
